Molybdopterin biosynthesis in Flavobacterium hydrocarbonoxydans

Class: Cofactor biosynthesis. Proteins placed by automatic annotation (unreviewed entries).

Member: molybdopterin adenylyltransferase (EC 2.7.7.75). Genes: GON26_03165 (A0A6I4NL87)
  molybdopterin + ATP + H(+) = adenylyl-molybdopterin + diphosphate [RHEA:31331]
Member: molybdopterin molybdotransferase (EC 2.10.1.1). Genes: GON26_03200 (A0A6I4NKJ1)
  adenylyl-molybdopterin + molybdate = Mo-molybdopterin + AMP + H(+) [RHEA:35047]
Member: GTP 3',8-cyclase (EC 4.1.99.22). Genes: moaA (GON26_03160, A0A6I4NQ62)
  GTP + AH2 + S-adenosyl-L-methionine = (8S)-3',8-cyclo-7,8-dihydroguanosine 5'-triphosphate + 5'-deoxyadenosine + L-methionine + A + H(+) [RHEA:49576]
